Nitrate reduction (assimilation) in Pseudarthrobacter psychrotolerans

Class: Nitrogen metabolism. Proteins placed by automatic annotation (unreviewed entries).

Member: assimilatory sulfite reductase (ferredoxin) (EC 1.8.7.1). Genes: nirB (GU243_22825, A0A6P1NMX7), GU243_11600 (A0A6P1NPE6)
  hydrogen sulfide + 6 oxidized [2Fe-2S]-[ferredoxin] + 3 H2O = sulfite + 6 reduced [2Fe-2S]-[ferredoxin] + 7 H(+) [RHEA:23132]
